A KEGG organism pathway
Organism: Vitreoscilla massiliensis (Prokaryotes > Bacteria > Betaproteobacteria > Vitreoscilla)
Genes are placed on KEGG's reference pathway by orthology. The organism may not use every step.
Only part of this genome's gene assignments is listed here.

Reaction sequence 1 (genes listed for only part of it):
Step 1: S,S-Dimethyl-beta-propiothetin => Dimethyl sulfide + 3-Hydroxypropanoate. Reaction R13452.
Step 2: 3-Hydroxypropanoate <=> 3-Oxopropanoate (R13457). Catalysed by 3-hydroxypropionate dehydrogenase: LVJ82_14900.
Step 3: 3-Oxopropanoate => Acetyl-CoA. 3-Oxopropanoate + CoA + NAD+ <=> Acetyl-CoA + CO2 + NADH + H+ (R00705, EC 1.2.1.18, 1.2.1.27). Catalysed by malonate-semialdehyde dehydrogenase (acetylating) / methylmalonate-semialdehyde dehydrogenase: LVJ82_14905. Alternatively: 3-Oxopropanoate + CoA + NADP+ <=> Acetyl-CoA + CO2 + NADPH + H+ (R00706, EC 1.2.1.18). Catalysed by malonate-semialdehyde dehydrogenase (acetylating) / methylmalonate-semialdehyde dehydrogenase: LVJ82_14905.

Further reactions:
* Oxaloacetate + Propanoyl-CoA <=> 2-Methylcitrate. 2-Methylcitrate + CoA <=> Propanoyl-CoA + Oxaloacetate + H2O (R00931, EC 2.3.3.5). Catalysed by 2-methylcitrate synthase: prpC (LVJ82_11410).
* 2-Methylcitrate => (Z)-But-2-ene-1,2,3-tricarboxylate. 2-Methylcitrate <=> (Z)-But-2-ene-1,2,3-tricarboxylate + H2O (R04424, EC 4.2.1.79). Catalysed by 2-methylcitrate dehydratase: prpD (LVJ82_11415).
* (Z)-But-2-ene-1,2,3-tricarboxylate <=> (2S,3R)-3-Hydroxybutane-1,2,3-tricarboxylate. (2S,3R)-3-Hydroxybutane-1,2,3-tricarboxylate <=> (Z)-But-2-ene-1,2,3-tricarboxylate + H2O (R04425, EC 4.2.1.99). Catalysed by aconitate hydratase 2 / 2-methylisocitrate dehydratase: acnB (LVJ82_14730); aconitate hydratase A / 2-methylisocitrate dehydratase: acnA (LVJ82_13690).
* (2S,3R)-3-Hydroxybutane-1,2,3-tricarboxylate <=> Succinate. (2S,3R)-3-Hydroxybutane-1,2,3-tricarboxylate <=> Pyruvate + Succinate (R00409, EC 4.1.3.30). Catalysed by isocitrate/methylisocitrate lyase: aceA (LVJ82_11365); methylisocitrate lyase: prpB (LVJ82_11405).
* Propanoyl-CoA <=> Propionyladenylate. Propionyladenylate + CoA <=> AMP + Propanoyl-CoA (R00926, EC 6.2.1.1). Catalysed by acetyl-CoA synthetase: acs (LVJ82_01435).
* Propionyladenylate <=> Propanoate. ATP + Propanoate <=> Diphosphate + Propionyladenylate (R01354, EC 6.2.1.1). Catalysed by acetyl-CoA synthetase: acs.
* Propanoyl phosphate <=> Propanoyl-CoA. Propanoyl-CoA + Orthophosphate <=> Propanoyl phosphate + CoA (R00921, EC 2.3.1.8). Catalysed by phosphate acetyltransferase: pta (LVJ82_14125).
* Enzyme N6-(dihydrolipoyl)lysine => Enzyme N6-(lipoyl)lysine. Enzyme N6-(dihydrolipoyl)lysine + NAD+ <=> Enzyme N6-(lipoyl)lysine + NADH + H+ (R07618, EC 1.8.1.4). Catalysed by dihydrolipoyl dehydrogenase: LVJ82_11050, lpdA (LVJ82_11225), lpdA (LVJ82_14680).
* Propanoate <=> Propanoyl phosphate. ATP + Propanoate <=> ADP + Propanoyl phosphate (R01353, EC 2.7.2.1). Catalysed by acetate kinase: LVJ82_04025.
* 3-Oxopropanoate <=> beta-Alanine. L-Alanine + 3-Oxopropanoate <=> Pyruvate + beta-Alanine (R00907, EC 2.6.1.18). Catalysed by beta-alanine--pyruvate transaminase: LVJ82_13920.
* beta-Alanine <=> 3-Oxopropanoate. beta-Alanine + 2-Oxoglutarate <=> 3-Oxopropanoate + L-Glutamate (R00908, EC 2.6.1.19). Catalysed by 4-aminobutyrate aminotransferase: gabT (LVJ82_06495).
* Acetyl-CoA => Malonyl-CoA. ATP + Acetyl-CoA + HCO3- <=> ADP + Orthophosphate + Malonyl-CoA (R00742, EC 6.4.1.2). Catalysed by acetyl-CoA carboxylase, biotin carboxylase subunit: accC (LVJ82_00365), LVJ82_01710; acetyl-CoA carboxylase carboxyl transferase subunit alpha: LVJ82_14240; acetyl-CoA carboxylase carboxyl transferase subunit beta: accD (LVJ82_12780); acetyl-CoA carboxylase biotin carboxyl carrier protein: accB (LVJ82_00360), LVJ82_01715.
* (S)-Methylmalonate semialdehyde => Propanoyl-CoA. (S)-Methylmalonate semialdehyde + CoA + NAD+ <=> Propanoyl-CoA + CO2 + NADH + H+ (R00935, EC 1.2.1.27). Catalysed by malonate-semialdehyde dehydrogenase (acetylating) / methylmalonate-semialdehyde dehydrogenase: LVJ82_14905.
* Succinate <=> Succinyl-CoA. ATP + Succinate + CoA <=> ADP + Orthophosphate + Succinyl-CoA (R00405, EC 6.2.1.5). Catalysed by succinyl-CoA synthetase alpha subunit: sucD (LVJ82_11240); succinyl-CoA synthetase beta subunit: sucC (LVJ82_11235).

This pathway is Propanoate metabolism - Vitreoscilla massiliensis.
KEGG pathway vms00640
Class: Metabolism > Carbohydrate metabolism

Modules complete in this genome:
* Methylcitrate cycle (M00982)
